Organism: Blattabacterium Blattella germanica Bge Alboraia, genome GCF_000022605.2 (Bacteroidota); 2 of 6 orthologous groups of one pathway present.

- PckA, Phosphoenolpyruvate carboxykinase, ATP-dependent (COG1866; EC 4.1.1.49): BLBBGE_RS00380 (WP_041936732.1, 527 aa)
  oxaloacetate + ATP = phosphoenolpyruvate + ADP + CO2
- Fbp, Fructose-1,6-bisphosphatase (COG0158; EC 3.1.3.11): BLBBGE_RS02515 (WP_012841030.1, 333 aa)
  beta-D-fructose 1,6-bisphosphate + H2O = beta-D-fructose 6-phosphate + phosphate
Not found in this genome: PpsA (COG0574), PckG (COG1274), FbpC (COG3855), SuhB (COG0483)

Pathway or system: Gluconeogenesis.
